L-methionine biosynthesis via salvage pathway in Thioalkalivibrio denitrificans

Class: Amino-acid biosynthesis. Proteins placed by automatic annotation (unreviewed entries).

Sub-pathway: L-methionine from S-methyl-5-thio-alpha-D-ribose 1-phosphate
Step 1 of 6: S-methyl-5-thioribose-1-phosphate isomerase (EC 5.3.1.23). Genes: mtnA (B1C78_07105, A0A1V3NJV4)
  5-(methylsulfanyl)-alpha-D-ribose 1-phosphate = 5-(methylsulfanyl)-D-ribulose 1-phosphate [RHEA:19989]
  5-deoxy-alpha-D-ribose 1-phosphate = 5-deoxy-D-ribulose 1-phosphate [RHEA:61296]
Step 2 of 6: methylthioribulose 1-phosphate dehydratase (EC 4.2.1.109). Genes: mtnB (B1C78_13630, A0A1V3NCP4)
  5-(methylsulfanyl)-D-ribulose 1-phosphate = 5-methylsulfanyl-2,3-dioxopentyl phosphate + H2O [RHEA:15549]
Step 3 of 6: acireductone synthase (EC 3.1.3.77). Genes: mtnC (B1C78_13620, A0A1V3ND91), mtnC (B1C78_00690, A0A1V3NUE9)
  5-methylsulfanyl-2,3-dioxopentyl phosphate + H2O = 1,2-dihydroxy-5-(methylsulfanyl)pent-1-en-3-one + phosphate [RHEA:21700]
Step 5 of 6: acireductone dioxygenase (Ni(2+)-requiring) (EC 1.13.11.53); acireductone dioxygenase (Fe(2+)-requiring) (EC 1.13.11.54). Genes: mtnD (B1C78_13625, A0A1V3NCK8)
  1,2-dihydroxy-5-(methylsulfanyl)pent-1-en-3-one + O2 = 3-(methylsulfanyl)propanoate + CO + formate + 2 H(+) [RHEA:14161]
  1,2-dihydroxy-5-(methylsulfanyl)pent-1-en-3-one + O2 = 4-methylsulfanyl-2-oxobutanoate + formate + 2 H(+) [RHEA:24504]
